CIRBP: predicted functional interactions
Reactome functional interaction network. Organism: Homo sapiens.

- CIRBP has a predicted functional interaction (classifier score) with CAPRIN1 (0.91), PRMT5 (0.88), TAF15 (0.89), WDR77 (0.89).